Organism: Bauldia litoralis. Proteins placed by automatic annotation (unreviewed entries).

Sub-pathway: L-tryptophan from chorismate
Step 1 of 5: anthranilate synthase (EC 4.1.3.27). Genes: trpE (SAMN02982931_00988, A0A1G6AY10)
  chorismate + L-glutamine = anthranilate + pyruvate + L-glutamate + H(+) [RHEA:21732]
Step 2 of 5: anthranilate phosphoribosyltransferase (EC 2.4.2.18). Genes: trpD (SAMN02982931_00986, A0A1G6AXL1)
  N-(5-phospho-beta-D-ribosyl)anthranilate + diphosphate = 5-phospho-alpha-D-ribose 1-diphosphate + anthranilate [RHEA:11768]
Step 3 of 5: phosphoribosylanthranilate isomerase (EC 5.3.1.24). Genes: trpF (SAMN02982931_04508, A0A1G6EIA6)
  N-(5-phospho-beta-D-ribosyl)anthranilate = 1-(2-carboxyphenylamino)-1-deoxy-D-ribulose 5-phosphate [RHEA:21540]
Step 4 of 5: indole-3-glycerol-phosphate synthase (EC 4.1.1.48). Genes: trpC (SAMN02982931_00985, A0A1G6AXM4)
  1-(2-carboxyphenylamino)-1-deoxy-D-ribulose 5-phosphate + H(+) = (1S,2R)-1-C-(indol-3-yl)glycerol 3-phosphate + CO2 + H2O [RHEA:23476]
Step 5 of 5: tryptophan synthase (EC 4.2.1.20). Genes: trpB (SAMN02982931_03301, A0A1G6DF18), trpA (SAMN02982931_04506, A0A1G6EH24), trpB (SAMN02982931_04507, A0A1G6EH29)
  (1S,2R)-1-C-(indol-3-yl)glycerol 3-phosphate + L-serine = D-glyceraldehyde 3-phosphate + L-tryptophan + H2O [RHEA:10532]

Pathway: L-tryptophan biosynthesis (amino-acid biosynthesis) in Bauldia litoralis.
